EMBL GEMs Celeribacter neptunius DSM 26471: Amino Acid Metabolism
Organism: Celeribacter neptunius DSM 26471
4 reactions and 5 genes.
The model file names no subsystems; reactions are grouped by the subsystem or pathway that their identifiers have in BiGG, VMH, KEGG or MetaCyc, so a group may be only a fragment of its pathway.

1. L-alanine dehydrogenase, EC 1.4.1.1
   L-Alanine + H2O + NAD+ → H+ + NADH + Ammonium + Pyruvate  (cytosol)
   Genes: WP_090060558.1

2. Carboxyspermidine dehydrogenase, EC 1.5.1.43
   L-Aspartate 4-semialdehyde + H+ + NADPH + Putrescine → H2O + NADP+ + Carboxyspermidine  (cytosol)
   Genes: WP_090061885.1

3. Carboxynorspermidine decarboxylase, EC 4.1.1.96
   H+ + Carboxyspermidine → CO2 + Spermidine  (cytosol)
   Genes: WP_090061886.1

4. Ornithine transacetylase, EC 2.3.1.35
   N2-Acetyl-L-ornithine + L-Glutamate ⇌ N-Acetyl-L-glutamate + Ornithine  (cytosol)
   Genes: WP_090056002.1 or WP_090061044.1